Organism: Homo sapiens
Modification: phosphorylation
Evidence: text mining, prediction, high-throughput screens or automatic expansion of pathway diagrams; not curated as such by hand; the effect may be indirect

Proteins and sites reported downstream:
1. MAP3K5: Thr838 [REACH; PMID 24205072]

Upstream protein: MAU2
Protein name: MAU2 chromatid cohesion factor homolog